A KEGG organism pathway
Organism: Alcaligenes aquatilis (Prokaryotes > Bacteria > Betaproteobacteria > Alcaligenes)
Projected from a reference pathway through KEGG orthologs, so not all of it need apply to this organism.
Only part of this genome's gene assignments is listed here.

Interactions and regulation (reference wiring, genes placed by orthology):
Key: -> activation, -| inhibition, => induced expression, =| repressed expression, --- binding, -+- dissociation, ..> indirect effect, -/- lost interaction, ... state change.
Orthophosphate is linked to phoR/D3M96_13040 [phoR] (relation type not given)
phoR/D3M96_13040 [phoR] -> phoB (phosphorylation)
Potassium cation is linked to D3M96_13960 [envZ] (relation type not given)
D3M96_13960 [envZ] -> ompR (phosphorylation)
L-Noradrenaline/L-Adrenaline -> D3M96_08095 [qseC]
Potassium cation -> D3M96_08575 [kdpD]
Nitrogen is linked to D3M96_17610 [ntrY] (relation type not given)
Succinate/(S)-Malate/L-Aspartate is linked to D3M96_16175 [dctB] (relation type not given)
L-Noradrenaline/L-Adrenaline is linked to D3M96_08095 [qseC] (relation type not given)
cheA -> cheY; D3M96_07300 [cheB] (phosphorylation)
Succinate/Fumarate is linked to D3M96_04135 [dctS] (relation type not given)
rpoN => D3M96_10390 [aauS]
L-Glutamate is linked to D3M96_10390 [aauS] (relation type not given)

Genes:
D3M96_03625: hypothetical protein [K00404; EC 7.1.1.9]
D3M96_08105: hypothetical protein [K00404; EC 7.1.1.9]
ccoN (D3M96_12610): cytochrome-c oxidase, cbb3-type subunit I [K00404; EC 7.1.1.9]
D3M96_15040: hypothetical protein [K00404; EC 7.1.1.9]
ccoO (D3M96_12605): cytochrome-c oxidase, cbb3-type subunit II [K00405]
ccoP (D3M96_12595): cytochrome c oxidase cbb3-type subunit III [K00406]
petA (D3M96_18465): ubiquinol-cytochrome c reductase iron-sulfur subunit [K00411; EC 7.1.1.8]
cydX (D3M96_17435): cytochrome bd-I oxidase subunit CydX [K00424; EC 7.1.1.7]
D3M96_04615: cytochrome ubiquinol oxidase subunit I [K00425; EC 7.1.1.7]
D3M96_17445: cytochrome bd-I ubiquinol oxidase subunit CydA [K00425; EC 7.1.1.7]
D3M96_04620: cytochrome d ubiquinol oxidase subunit II [K00426; EC 7.1.1.7]
cydB (D3M96_17440): cytochrome d ubiquinol oxidase subunit II [K00426; EC 7.1.1.7]
D3M96_07295: chemotaxis protein CheR [K00575; EC 2.1.1.80]
D3M96_00570: acetyl-CoA C-acyltransferase [K00626; EC 2.3.1.9]
D3M96_11250: acetyl-CoA C-acyltransferase [K00626; EC 2.3.1.9]
D3M96_11255: acetyl-CoA C-acyltransferase [K00626; EC 2.3.1.9]
D3M96_14880: acetyl-CoA C-acetyltransferase [K00626; EC 2.3.1.9]
D3M96_19405: acetyl-CoA C-acetyltransferase [K00626; EC 2.3.1.9]
D3M96_11100: [protein-PII] uridylyltransferase [K00990; EC 2.7.7.59]
kdpA (D3M96_08560): potassium-transporting ATPase potassium-binding subunit [K01546]
kdpB (D3M96_08570): K(+)-transporting ATPase subunit B [K01547; EC 7.2.2.6]
kdpC (D3M96_08565): potassium-transporting ATPase KdpC subunit [K01548]
D3M96_18180: UDP-N-acetylglucosamine 2-epimerase (non-hydrolyzing) [K01791; EC 5.1.3.14]
pstS (D3M96_05275): phosphate ABC transporter substrate-binding protein PstS [K02040]
D3M96_06110: short-chain fatty acid transporter [K02106]
D3M96_18845: heme A synthase [K02259; EC 1.17.99.9]
cpaB (D3M96_11720): pilus assembly protein CpaB [K02279]
D3M96_11710: FHA domain-containing protein [K02283; EC 7.4.2.8]
dnaA (D3M96_00005): chromosomal replication initiator protein [K02313]
flgM (D3M96_07345): negative regulator of flagellin synthesis FlgM [K02398]
flhC (D3M96_07265): flagellar transcriptional activator FlhC [K02402]
flhD (D3M96_07260): flagellar transcriptional activator FlhD [K02403]
motA (D3M96_07270): flagellar motor stator protein MotA [K02556]
rpoN (D3M96_00650): RNA polymerase sigma-54 factor [K03092]
cheA (D3M96_07280): chemotaxis protein CheA [K03407; EC 2.7.13.3]
D3M96_07300: chemotaxis response regulator protein-glutamate methylesterase [K03412; EC 3.1.1.61, 3.5.1.44]
cheY (D3M96_07305): two-component system, chemotaxis family, chemotaxis protein CheY [K03413]
D3M96_13720: DegQ family serine endoprotease [K04771; EC 3.4.21.107]
uraH (D3M96_12480): hydroxyisourate hydrolase [K07127; EC 3.5.2.17]
msrP (D3M96_13805): methionine sulfoxide reductase catalytic subunit [K07147; EC 1.8.-.-]
D3M96_11755: DUF4880 domain-containing protein [K07165]
D3M96_18765: DUF4880 domain-containing protein [K07165]
D3M96_13040: histidine kinase [K07636; EC 2.7.13.3]
phoR (D3M96_17370): phosphate regulon sensor histidine kinase PhoR [K07636; EC 2.7.13.3]
D3M96_13960: HAMP domain-containing protein [K07638; EC 2.7.13.3]
D3M96_08095: two-component sensor histidine kinase [K07645; EC 2.7.13.3]
D3M96_08575: sensor histidine kinase KdpD [K07646; EC 2.7.13.3]
D3M96_15510: sensor histidine kinase [K07649; EC 2.7.13.3]
D3M96_17980: sensor histidine kinase [K07649; EC 2.7.13.3]
phoB (D3M96_17365): two-component system, OmpR family, phosphate regulon response regulator PhoB [K07657]
ompR (D3M96_13955): two-component system, OmpR family, phosphate regulon response regulator OmpR [K07659]
ttrA (D3M96_10420): tetrathionate reductase subunit A [K08357]
D3M96_09710: amino acid ABC transporter ATP-binding protein [K10004; EC 7.4.2.1]
D3M96_16175: sensor histidine kinase [K10125; EC 2.7.13.3]
D3M96_00515: DctP family TRAP transporter solute-binding subunit [K11688]
D3M96_00750: C4-dicarboxylate ABC transporter substrate-binding protein [K11688]
D3M96_01040: transporter [K11688]
D3M96_04140: DctP family TRAP transporter solute-binding subunit [K11688]
D3M96_06400: TRAP transporter substrate-binding protein [K11688]
D3M96_00520: TRAP transporter small permease [K11689]
D3M96_00755: TRAP transporter small permease [K11689]
D3M96_01035: TRAP transporter small permease [K11689]
D3M96_01970: TRAP transporter small permease [K11689]
D3M96_05045: TRAP transporter small permease [K11689]
D3M96_11485: TRAP transporter small permease [K11689]
D3M96_00525: TRAP transporter large permease [K11690]
D3M96_04150: TRAP transporter large permease subunit [K11690]
D3M96_11480: TRAP transporter large permease [K11690]
D3M96_16015: TRAP transporter large permease subunit [K11690]
D3M96_04135: PAS domain S-box protein [K11711; EC 2.7.13.3]
D3M96_17610: HAMP domain-containing protein [K13598; EC 2.7.13.3]
D3M96_10390: sensor histidine kinase [K17060; EC 2.7.13.3]
D3M96_13800: sulfoxide reductase heme-binding subunit YedZ [K17247]
D3M96_18770: sigma-70 family RNA polymerase sigma factor [K23514]
D3M96_08970: low molecular weight phosphotyrosine protein phosphatase [K25307; EC 3.1.3.48]

This pathway is Two-component system - Alcaligenes aquatilis.
KEGG pathway aaqu02020
Class: Environmental Information Processing > Signal transduction

Two-component signal transduction systems enable bacteria to sense, respond, and adapt to changes in their environment or in their intracellular state. Each two-component system consists of a sensor protein-histidine kinase (HK) and a response regulator (RR). In the prototypical two-component pathway, the sensor HK phosphorylates its own conserved His residue in response to a signal(s) in the environment. Subsequently, the phosphoryl group of HK is transferred onto a specific Asp residue on the RR. The activated RR can then effect changes in cellular physiology, often by regulating gene expression. Two-component pathways thus often enable cells to sense and respond to stimuli by inducing changes in transcription.
